One subsystem of Path2Models BMID000000142770, a genome-scale metabolic model of Francisella cf. novicida (strain Fx1): 10 reactions and 13 genes.
The model assigns no subsystems; reactions are grouped by the KEGG pathway of their KEGG reaction, so a group may be only a fragment of its pathway. Arrows are two-way because the pipeline did not curate directions.

reaction | equation | compartment | EC | gene rule | PMID
Succinate-semialdehyde:NADP+ oxidoreductase | 2 H(+) + succinate(2-) + NADPH <=> 4-oxobutanoate + H2O + NADP(+) | intracellular | 1.2.1.16, 1.2.1.79 | FNFX1_0120 | -
(S)-3-Hydroxybutanoyl-CoA:NADP+ oxidoreductase | H(+) + acetoacetyl-CoA(4-) + NADPH <=> (S)-3-hydroxybutanoyl-CoA(4-) + NADP(+) | intracellular | 1.1.1.157, 1.1.1.35 | FNFX1_1475 | -
(S)-3-Hydroxybutanoyl-CoA:NAD+ oxidoreductase | H(+) + NADH(2-) + acetoacetyl-CoA(4-) <=> (S)-3-hydroxybutanoyl-CoA(4-) + NAD(+) | intracellular | 1.1.1.157, 1.1.1.211, 1.1.1.35 | FNFX1_1475 | -
(R)-3-Hydroxybutanoate:NAD+ oxidoreductase | (R)-3-hydroxybutanoate + NAD(+) <=> H(+) + NADH(2-) + acetoacetate | intracellular | 1.1.1.30 | FNFX1_0816 | -
Succinate-semialdehyde:NAD+ oxidoreductase | 2 H(+) + NADH(2-) + succinate(2-) <=> 4-oxobutanoate + H2O + NAD(+) | intracellular | 1.2.1.16, 1.2.1.24 | FNFX1_0120 | -
L-glutamate 1-carboxy-lyase (4-aminobutanoate-forming) | H(+) + L-glutamate <=> CO(2) + 4-aminobutanoate | intracellular | 4.1.1.15, 4.1.1.19 | FNFX1_1742 | -
pyruvate:pyruvate acetaldehydetransferase (decarboxylating) | H(+) + 2 pyruvate <=> CO(2) + 2-acetyllactate | intracellular | 2.2.1.6, 4.1.3.18 | FNFX1_1082 or FNFX1_1083 | -
pyruvate:ferredoxin 2-oxidoreductase (CoA-acetylating) | H(+) + CO(2) + reduced ferredoxin + acetyl-CoA(4-) <=> CoA + oxidized ferredoxin + pyruvate | intracellular | 1.2.7.-, 1.2.7.1 | FNFX1_1523 or FNFX1_1524 or FNFX1_1525 | -
Acetyl-CoA:formate C-acetyltransferase | CoA + pyruvate <=> acetyl-CoA(4-) + formate | intracellular | 1.97.1.4, 2.3.1.54 | FNFX1_1523 or FNFX1_1524 or FNFX1_1525 | -
Succinate:ubiquinone oxidoreductase | succinate(2-) + Ubiquinone <=> Ubiquinol + fumarate(2-) | intracellular | 1.3.5.1 | FNFX1_1676 or FNFX1_1677 or FNFX1_1678 or FNFX1_1679 | -

Genes: FNFX1_1475, FNFX1_0816, FNFX1_0120, FNFX1_1742, FNFX1_1082, FNFX1_1083, FNFX1_1523, FNFX1_1524, FNFX1_1525, FNFX1_1676, FNFX1_1677, FNFX1_1678, FNFX1_1679

Subsystem: Butanoate metabolism